EMBL GEMs Sanguibacter keddieii DSM 10542: Membrane bioenergetics
Organism: Sanguibacter keddieii DSM 10542
3 reactions and 1 gene.
The model file names no subsystems; reactions are grouped by the subsystem or pathway that their identifiers have in BiGG, VMH, KEGG or MetaCyc, so a group may be only a fragment of its pathway.

reaction | equation | compartment | EC | gene rule | PMID
FMNRy: FMN reductase  NADPH dependent | FMN + H+ + NADPH => NADP+ + Flavin mononucleotide reduced | cytosol | - | - | -
CYTB_B3: Menauinol oxidase  72 protons | 4 H+ [cytosol] + 0.5 O2 [cytosol] + Menaquinol 7 [cytosol] => H2O [cytosol] + 4 H+ [extracellular space] + Menaquinone 7 [cytosol] | several | - | - | -
NADH4: NADH dehydrogenase  Menaquinone 7  no proton | H+ + NADH + Menaquinone 7 => NAD+ + Menaquinol 7 | cytosol | - | WP_042437748.1 | -